Peptide metabolism in Bacillus thuringiensis HD571
Subsystem of AGORA2 Bacillus thuringiensis HD571, a genome-scale metabolic model of Bacillus thuringiensis HD571, version 2.01. It holds 18 reactions and 6 genes.

reaction | equation | compartment | EC | gene rule | PMID
Hydrolysis of L-alanyl-L-aspartate | L-alanyl-L-aspartate + H2O ⇌ L-alanine + L-aspartate | cytosol | 3.4.11.23 | (Bacillus_thuringiensis_HD571__.RAST.CDS.3036 or Bacillus_thuringiensis_HD571__.RAST.CDS.4702 or Bacillus_thuringiensis_HD571__.RAST.CDS.3298) or Bacillus_thuringiensis_HD571__.RAST.CDS.2602 or Bacillus_thuringiensis_HD571__.RAST.CDS.1867 or Bacillus_thuringiensis_HD571__.RAST.CDS.156 | -
Hydrolysis of L-alanyl-L-glutamine | L-alanyl-L-glutamine + H2O ⇌ L-alanine + L-glutamine | cytosol | 3.4.11.23 | (Bacillus_thuringiensis_HD571__.RAST.CDS.3298 or Bacillus_thuringiensis_HD571__.RAST.CDS.4702 or Bacillus_thuringiensis_HD571__.RAST.CDS.3036) or Bacillus_thuringiensis_HD571__.RAST.CDS.2602 or Bacillus_thuringiensis_HD571__.RAST.CDS.1867 or Bacillus_thuringiensis_HD571__.RAST.CDS.156 | -
Hydrolysis of L-alanyl-L-glutamate | L-alanyl-L-glutamate + H2O ⇌ L-alanine + L-glutamate | cytosol | 3.4.11.23 | (Bacillus_thuringiensis_HD571__.RAST.CDS.3298 or Bacillus_thuringiensis_HD571__.RAST.CDS.4702 or Bacillus_thuringiensis_HD571__.RAST.CDS.3036) or Bacillus_thuringiensis_HD571__.RAST.CDS.2602 or Bacillus_thuringiensis_HD571__.RAST.CDS.1867 or Bacillus_thuringiensis_HD571__.RAST.CDS.156 | -
Hydrolysis of L-alanylglycine | L-alanylglycine + H2O ⇌ L-alanine + Glycine | cytosol | 3.4.11.23 | (Bacillus_thuringiensis_HD571__.RAST.CDS.4702 or Bacillus_thuringiensis_HD571__.RAST.CDS.3298 or Bacillus_thuringiensis_HD571__.RAST.CDS.3036) or Bacillus_thuringiensis_HD571__.RAST.CDS.2602 or Bacillus_thuringiensis_HD571__.RAST.CDS.1867 or Bacillus_thuringiensis_HD571__.RAST.CDS.156 | -
Hydrolysis of L-alanyl-L-histidine | L-alanyl-L-histidine + H2O ⇌ L-alanine + L-histidine | cytosol | 3.4.11.23 | (Bacillus_thuringiensis_HD571__.RAST.CDS.4702 or Bacillus_thuringiensis_HD571__.RAST.CDS.3298 or Bacillus_thuringiensis_HD571__.RAST.CDS.3036) or Bacillus_thuringiensis_HD571__.RAST.CDS.2602 or Bacillus_thuringiensis_HD571__.RAST.CDS.1867 or Bacillus_thuringiensis_HD571__.RAST.CDS.156 | -
Hydrolysis of L-alanyl-L-leucine | L-alanyl-L-leucine + H2O ⇌ L-alanine + L-leucine | cytosol | 3.4.11.23 | (Bacillus_thuringiensis_HD571__.RAST.CDS.3298 or Bacillus_thuringiensis_HD571__.RAST.CDS.4702 or Bacillus_thuringiensis_HD571__.RAST.CDS.3036) or Bacillus_thuringiensis_HD571__.RAST.CDS.2602 or Bacillus_thuringiensis_HD571__.RAST.CDS.1867 or Bacillus_thuringiensis_HD571__.RAST.CDS.156 | -
Hydrolysis of L-alanyl-L-threonine | L-alanyl-L-threonine + H2O ⇌ L-alanine + L-threonine | cytosol | 3.4.11.23 | (Bacillus_thuringiensis_HD571__.RAST.CDS.4702 or Bacillus_thuringiensis_HD571__.RAST.CDS.3298 or Bacillus_thuringiensis_HD571__.RAST.CDS.3036) or Bacillus_thuringiensis_HD571__.RAST.CDS.2602 or Bacillus_thuringiensis_HD571__.RAST.CDS.1867 or Bacillus_thuringiensis_HD571__.RAST.CDS.156 | -
Hydrolysis of L-methionyl-L-alanine | H2O + L-methionyl-L-alanine ⇌ L-alanine + L-methionine | cytosol | 3.4.11.23 | (Bacillus_thuringiensis_HD571__.RAST.CDS.3036 or Bacillus_thuringiensis_HD571__.RAST.CDS.4702 or Bacillus_thuringiensis_HD571__.RAST.CDS.3298) or Bacillus_thuringiensis_HD571__.RAST.CDS.2602 or Bacillus_thuringiensis_HD571__.RAST.CDS.1867 or Bacillus_thuringiensis_HD571__.RAST.CDS.156 | -
Hydrolysis of Glycyl-L-methionine | Glycyl-L-methionine + H2O ⇌ Glycine + L-methionine | cytosol | 3.4.11.23 | (Bacillus_thuringiensis_HD571__.RAST.CDS.3298 or Bacillus_thuringiensis_HD571__.RAST.CDS.4702 or Bacillus_thuringiensis_HD571__.RAST.CDS.3036) or Bacillus_thuringiensis_HD571__.RAST.CDS.2602 or Bacillus_thuringiensis_HD571__.RAST.CDS.1867 or Bacillus_thuringiensis_HD571__.RAST.CDS.156 | -
Hydrolysis of Glycyl-L-asparagine | Glycyl-L-asparagine + H2O ⇌ L-asparagine + Glycine | cytosol | 3.4.11.23 | (Bacillus_thuringiensis_HD571__.RAST.CDS.3036 or Bacillus_thuringiensis_HD571__.RAST.CDS.4702 or Bacillus_thuringiensis_HD571__.RAST.CDS.3298) or Bacillus_thuringiensis_HD571__.RAST.CDS.2602 or Bacillus_thuringiensis_HD571__.RAST.CDS.1867 or Bacillus_thuringiensis_HD571__.RAST.CDS.156 | -
Hydrolysis of Glycyl-L-aspartate | Glycyl-L-aspartate + H2O ⇌ L-aspartate + Glycine | cytosol | 3.4.11.23 | (Bacillus_thuringiensis_HD571__.RAST.CDS.3036 or Bacillus_thuringiensis_HD571__.RAST.CDS.4702 or Bacillus_thuringiensis_HD571__.RAST.CDS.3298) or Bacillus_thuringiensis_HD571__.RAST.CDS.2602 or Bacillus_thuringiensis_HD571__.RAST.CDS.1867 or Bacillus_thuringiensis_HD571__.RAST.CDS.156 | -
Hydrolysis of Glycyl-L-glutamine | Glycyl-L-glutamine + H2O ⇌ L-glutamine + Glycine | cytosol | 3.4.11.23 | (Bacillus_thuringiensis_HD571__.RAST.CDS.3036 or Bacillus_thuringiensis_HD571__.RAST.CDS.4702 or Bacillus_thuringiensis_HD571__.RAST.CDS.3298) or Bacillus_thuringiensis_HD571__.RAST.CDS.2602 or Bacillus_thuringiensis_HD571__.RAST.CDS.1867 or Bacillus_thuringiensis_HD571__.RAST.CDS.156 | -
Hydrolysis of Glycyl-L-glutamate | Glycyl-L-glutamate + H2O ⇌ L-glutamate + Glycine | cytosol | 3.4.11.23 | (Bacillus_thuringiensis_HD571__.RAST.CDS.3036 or Bacillus_thuringiensis_HD571__.RAST.CDS.4702 or Bacillus_thuringiensis_HD571__.RAST.CDS.3298) or Bacillus_thuringiensis_HD571__.RAST.CDS.2602 or Bacillus_thuringiensis_HD571__.RAST.CDS.1867 or Bacillus_thuringiensis_HD571__.RAST.CDS.156 | -
Hydrolysis of Glycylleucine | Glycylleucine + H2O ⇌ Glycine + L-leucine | cytosol | 3.4.11.2 | (Bacillus_thuringiensis_HD571__.RAST.CDS.3298 or Bacillus_thuringiensis_HD571__.RAST.CDS.4702 or Bacillus_thuringiensis_HD571__.RAST.CDS.3036) or Bacillus_thuringiensis_HD571__.RAST.CDS.2602 or Bacillus_thuringiensis_HD571__.RAST.CDS.1867 or Bacillus_thuringiensis_HD571__.RAST.CDS.156 | -
Hydrolysis of Glycylphenylalanine | Glycylphenylalanine + H2O ⇌ Glycine + L-phenylalanine | cytosol | 3.4.11.2 | (Bacillus_thuringiensis_HD571__.RAST.CDS.3298 or Bacillus_thuringiensis_HD571__.RAST.CDS.4702 or Bacillus_thuringiensis_HD571__.RAST.CDS.3036) or Bacillus_thuringiensis_HD571__.RAST.CDS.2602 or Bacillus_thuringiensis_HD571__.RAST.CDS.1867 or Bacillus_thuringiensis_HD571__.RAST.CDS.156 | -
Hydrolysis of Prolylglycine | Glycylproline + H2O ⇌ Glycine + L-proline | cytosol | 3.4.13.18 | (Bacillus_thuringiensis_HD571__.RAST.CDS.4702 or Bacillus_thuringiensis_HD571__.RAST.CDS.3298 or Bacillus_thuringiensis_HD571__.RAST.CDS.3036) or Bacillus_thuringiensis_HD571__.RAST.CDS.2602 or Bacillus_thuringiensis_HD571__.RAST.CDS.1867 or Bacillus_thuringiensis_HD571__.RAST.CDS.156 | -
Hydrolysis of Glycyl-L-tyrosine | Glycyl-L-tyrosine + H2O ⇌ Glycine + L-tyrosine | cytosol | 3.4.11.23 | (Bacillus_thuringiensis_HD571__.RAST.CDS.4702 or Bacillus_thuringiensis_HD571__.RAST.CDS.3036 or Bacillus_thuringiensis_HD571__.RAST.CDS.3298) or Bacillus_thuringiensis_HD571__.RAST.CDS.2602 or Bacillus_thuringiensis_HD571__.RAST.CDS.1867 or Bacillus_thuringiensis_HD571__.RAST.CDS.156 | -
Gly-Cys aminopeptidase | Gly-Cys + H2O → L-cysteine + Glycine | cytosol | - | (Bacillus_thuringiensis_HD571__.RAST.CDS.3298 or Bacillus_thuringiensis_HD571__.RAST.CDS.4702 or Bacillus_thuringiensis_HD571__.RAST.CDS.3036) or Bacillus_thuringiensis_HD571__.RAST.CDS.2602 or Bacillus_thuringiensis_HD571__.RAST.CDS.1867 or Bacillus_thuringiensis_HD571__.RAST.CDS.156 | -

Genes: Bacillus_thuringiensis_HD571__.RAST.CDS.3036, Bacillus_thuringiensis_HD571__.RAST.CDS.4702, Bacillus_thuringiensis_HD571__.RAST.CDS.3298, Bacillus_thuringiensis_HD571__.RAST.CDS.2602, Bacillus_thuringiensis_HD571__.RAST.CDS.1867, Bacillus_thuringiensis_HD571__.RAST.CDS.156